Organism: Tsukamurella spumae. Proteins placed by automatic annotation (unreviewed entries).

Sub-pathway: pyridoxal 5'-phosphate from pyridoxine 5'-phosphate
Step 1 of 1: pyridoxal 5'-phosphate synthase (EC 1.4.3.5). Genes: pdxH (HF999_20215, A0A846X7Y6)
  pyridoxine 5'-phosphate + O2 = pyridoxal 5'-phosphate + H2O2 [RHEA:15149]
  pyridoxamine 5'-phosphate + O2 + H2O = pyridoxal 5'-phosphate + H2O2 + NH4(+) [RHEA:15817]

Pathway: pyridoxal 5'-phosphate salvage (cofactor metabolism) in Tsukamurella spumae.
